Molybdopterin biosynthesis in Allocatelliglobosispora scoriae

Class: Cofactor biosynthesis. Proteins placed by automatic annotation (unreviewed entries).

Member: molybdopterin molybdotransferase (EC 2.10.1.1). Genes: F4553_001819 (A0A841BNQ9), F4553_003843 (A0A841BQD7), F4553_004349 (A0A841BW44)
  adenylyl-molybdopterin + molybdate = Mo-molybdopterin + AMP + H(+) [RHEA:35047]
Member: GTP 3',8-cyclase (EC 4.1.99.22). Genes: moaA (F4553_004324, A0A841BTB9)
  GTP + AH2 + S-adenosyl-L-methionine = (8S)-3',8-cyclo-7,8-dihydroguanosine 5'-triphosphate + 5'-deoxyadenosine + L-methionine + A + H(+) [RHEA:49576]
Member: cyclic pyranopterin monophosphate synthase (EC 4.6.1.17). Genes: moaC (F4553_004350, A0A841BW57)
  (8S)-3',8-cyclo-7,8-dihydroguanosine 5'-triphosphate = cyclic pyranopterin phosphate + diphosphate [RHEA:49580]
